Organism: Vanilla planifolia
Source: MapMan bin assignment (PLAZA 5.0)

Genes assigned to this bin (2):
- HPP92_027865
- HPP92_006339

MapMan bin: Protein homeostasis > ubiquitin-proteasome system > 26S proteasome > 19S regulatory particle > non-ATPase components > regulatory component RPN12
Identifier: 19.2.5.2.2.11
Parent bin: Protein homeostasis > ubiquitin-proteasome system > 26S proteasome > 19S regulatory particle > non-ATPase components
